One subsystem of EMBL GEMs Deinococcus apachensis DSM 19763, a genome-scale metabolic model of Deinococcus apachensis DSM 19763: 3 reactions and 2 genes.
The model file names no subsystems; reactions are grouped by the subsystem or pathway that their identifiers have in BiGG, VMH, KEGG or MetaCyc, so a group may be only a fragment of its pathway.

- L-Homoserine + Nicotinamide adenine dinucleotide <=> L-Aspartate 4-semialdehyde + H+ + Nicotinamide adenine dinucleotide - reduced in the cytosol. HSDx (EC 1.1.1.3), encoded by WP_026332422.1.
- L-Allo-threonine => Acetaldehyde + Glycine in the cytosol. L-allo-Threonine Aldolase (EC 4.1.2.5), encoded by WP_019588291.1.
- L-Threonine => Acetaldehyde + Glycine in the cytosol. Threonine aldolase (EC 4.1.2.5), encoded by WP_019588291.1.

Subsystem: Glycine, serine, alanine, and threonine metabolism